Ectoine biosynthesis in Domibacillus aminovorans

Class: Amine and polyamine biosynthesis. Proteins placed by automatic annotation (unreviewed entries).

Sub-pathway: L-ectoine from L-aspartate 4-semialdehyde
Step 1 of 3: diaminobutyrate--2-oxoglutarate transaminase (EC 2.6.1.76). Genes: AWH49_13700 (A0A177L683)
  L-2,4-diaminobutanoate + 2-oxoglutarate = L-aspartate 4-semialdehyde + L-glutamate [RHEA:11160]
